Solute transport > carrier-mediated transport > MFS superfamily > SP family > inositol transporter (INT)
Ceratophyllum demersum, MapMan bin assignment (PLAZA 5.0)

Identifier: 24.2.2.1.3
Parent bin: Solute transport > carrier-mediated transport > MFS superfamily > SP family

Genes assigned to this bin (4):
CDE02G1594, CDE08G0475, CDE08G1397, CDE08G1452
